Organism: Reticulomyxa filosa. Proteins placed by automatic annotation (unreviewed entries).

Sub-pathway: S-adenosyl-L-methionine from L-methionine
Step 1 of 1: methionine adenosyltransferase (EC 2.5.1.6). Genes: RFI_39013 (X6LAV9)
  L-methionine + ATP + H2O = S-adenosyl-L-methionine + phosphate + diphosphate [RHEA:21080]

Not placed at a step:
Other members. Genes: RFI_21757 (X6MR75)

Pathway: S-adenosyl-L-methionine biosynthesis (amino-acid biosynthesis) in Reticulomyxa filosa.
